A KEGG organism pathway
Organism: Microbacterium protaetiae (Prokaryotes > Bacteria > Actinomycetota > Microbacterium)
Projected from a reference pathway through KEGG orthologs, so not all of it need apply to this organism.

Reactions
p-Tolualdehyde => Toluate. p-Tolualdehyde + NADP+ + H2O <=> Toluate + NADPH + H+ (R05289, EC 1.2.1.28). Catalysed by benzaldehyde dehydrogenase (NAD): ET475_10305.
2-Methylbenzaldehyde => o-Toluate. 2-Methylbenzaldehyde + NADP+ + H2O <=> o-Toluate + NADPH + H+ (R05663, EC 1.2.1.28). Catalysed by benzaldehyde dehydrogenase (NAD): ET475_10305.
3-Methylbenzaldehyde => m-Methylbenzoate. 3-Methylbenzaldehyde + NADP+ + H2O <=> m-Methylbenzoate + NADPH + H+ (R05664, EC 1.2.1.28). Catalysed by benzaldehyde dehydrogenase (NAD): ET475_10305.
4-Methylcatechol => 2-Hydroxy-5-methyl-cis,cis-muconic semialdehyde. 4-Methylcatechol + Oxygen <=> 2-Hydroxy-5-methyl-cis,cis-muconic semialdehyde (R05295, EC 1.13.11.2). Catalysed by catechol 2,3-dioxygenase: ET475_04270; catechol 2,3-dioxygenase: ET475_06240.
2,3-Dihydroxytoluene => 2-Hydroxy-6-keto-2,4-heptadienoate. 2,3-Dihydroxytoluene + Oxygen <=> 2-Hydroxy-6-keto-2,4-heptadienoate (R04089, EC 1.13.11.2). Catalysed by catechol 2,3-dioxygenase: ET475_04270; catechol 2,3-dioxygenase: ET475_06240.

Compounds on the reference map, across all species
Pyruvate; Acetyl-CoA; Acetaldehyde; Propanoyl-CoA; Propanal; 2-Hydroxy-2,4-pentadienoate; Toluate; 2,3-Dihydroxytoluene; 4-Hydroxy-2-oxopentanoate; 2-Hydroxy-6-keto-2,4-heptadienoate; p-Cymene; p-Cumic alcohol; 4-Isopropylbenzaldehyde; p-Cumate; cis-2,3-Dihydroxy-2,3-dihydro-p-cumate; 2,3-Dihydroxy-p-cumate; 2-Hydroxy-3-carboxy-6-oxo-7-methylocta-2,4-dienoate; 2-Hydroxy-6-oxo-7-methylocta-2,4-dienoate; 1,6-Dihydroxy-5-methylcyclohexa-2,4-dienecarboxylate; cis-1,2-Dihydroxy-4-methylcyclohexa-3,5-diene-1-carboxylate; 4-Methylcatechol; 1,2-Dihydroxy-6-methylcyclohexa-3,5-dienecarboxylate; p-Xylene; 4-Methylbenzyl alcohol; p-Tolualdehyde; 2-Hydroxy-5-methyl-cis,cis-muconic semialdehyde; 4-Hydroxy-2-oxohexanoic acid; m-Xylene; 3-Methylbenzaldehyde; m-Methylbenzoate; o-Xylene; 2-Methylbenzyl alcohol; 2-Methylbenzaldehyde; o-Toluate; 3-Methylbenzyl alcohol; 2-Hydroxy-5-methyl-cis,cis-muconate; 2-Oxo-5-methyl-cis-muconate; 2-Hydroxy-cis-hex-2,4-dienoate

This pathway is Xylene degradation - Microbacterium protaetiae.
KEGG pathway mprt00622
Class: Metabolism > Xenobiotics biodegradation and metabolism

Related pathways
Glycolysis / Gluconeogenesis; Citrate cycle (TCA cycle); Toluene degradation; Propanoate metabolism
